Predicted complex PRPF40B-RBM25-RGS9
Organism: Homo sapiens
Complex Portal accession: CPX-20328

Components:
- RGS9 (Regulator of G protein signaling 9, UniProt O75916)
- RBM25 (RNA-binding protein 25, UniProt P49756)
- PRPF40B (Pre-mRNA-processing factor 40 homolog B, UniProt Q6NWY9)

hu.MAP: huMAP3_04663.1
Evidence: machine learning method evidence used in automatic assertion (ECO:0008004)